Yersinia ruckeri NVI-10705

Carbohydrate-active enzymes of this genome, by CAZy family (locus or protein name [GenBank protein]).
Taxonomy ID: 29486
Lineage: cellular organisms; Bacteria; Pseudomonadati; Pseudomonadota; Gammaproteobacteria; Enterobacterales; Yersiniaceae; Yersinia
Glycoside Hydrolases (GH) in 32 proteins; GlycosylTransferases (GT) in 34 proteins; Polysaccharide Lyases (PL) in 2 proteins; Carbohydrate Esterases (CE) in 3 proteins; Auxiliary Activitys (AA) in 2 proteins; Carbohydrate-Binding Modules (CBM) in 9 proteins

GH1
  LOR96_010100 [UZY00142.1]
  LOR96_007090 [UZY02689.1]
GH2
  LOR96_004720 [UZY02256.1]
  LOR96_010725 [UZY00253.1]
GH3
  LOR96_006975 (NagZ) [UZY02668.1]
GH4
  LOR96_000805 [UZY01583.1]
GH8
  LOR96_000365 (BcsZ) [UZY01496.1]
GH13
  LOR96_015230 (TreC) [UZY01039.1]
GH18
  LOR96_010180 [UZY00158.1]
GH20
  LOR96_005325 [UZY02366.1]
GH23
  LOR96_005125 [UZY02335.1]
  LOR96_009285 [UZX99988.1]
  LOR96_013005 (MltF) [UZY00660.1]
  LOR96_002475 (SltY) [UZY01866.1]
  LOR96_014380 (MltC) [UZY00895.1]
GH23+CBM50+CBM50
  LOR96_003810 (MltD) [UZY02092.1]
GH24
  LOR96_009595 [UZY00045.1]
  LOR96_007935 [UZY02837.1]
GH73
  LOR96_010490 (FlgJ) [UZY00209.1]
GH77
  LOR96_000585 (MalQ) [UZY01539.1]
GH102
  LOR96_013850 (MltA) [UZY00797.1]
GH103
  LOR96_012155 (MltB) [UZY00514.1]
GH105
  LOR96_002255 [UZY01833.1]
GH108
  LOR96_018000 [UZY03207.1]
GH154
  LOR96_002270 [UZY01836.1]
GH186
  LOR96_006785 [UZY02630.1]
GHnc
  LOR96_003350 [UZY02022.1]
  LOR96_017630 [UZY03262.1]
  LOR96_006930 (MltG) [UZY02659.1]
GT2
  LOR96_014400 (fragment) [UZY00896.1]
  LOR96_014845 [UZY00975.1]
  LOR96_016980 [UZY01343.1]
  LOR96_000890 [UZY01598.1]
  LOR96_011615 [UZY00411.1]
  LOR96_006790 (MdoH) [UZY02631.1]
  LOR96_009140 (ArnC) [UZX99964.1]
  LOR96_000355 (BcsA) [UZY01495.1]
  LOR96_004700 [UZY02253.1]
GT4
  LOR96_001335 [UZY01680.1]
GT5
  LOR96_000545 (GlgA) [UZY01531.1]
GT9
  LOR96_002290 (RfaQ) [UZY01840.1]
  LOR96_016970 (RfaC) [UZY01341.1]
  LOR96_000885 [UZY01597.1]
  LOR96_016965 (RfaF) [UZY01340.1]
GT19
  LOR96_013690 (LpxB) [UZY00766.1]
GT26
  LOR96_016445 (RffM) [UZY01248.1]
GT28
  LOR96_002835 (MurG) [UZY01932.1]
GT30
  LOR96_016975 (WaaA) [UZY01342.1]
GT32
  LOR96_015615 [UZY01110.1]
GT35
  LOR96_000550 (GlgP) [UZY01532.1]
  LOR96_004670 [UZY02247.1]
  LOR96_000580 (MalP) [UZY01538.1]
GT51
  LOR96_012840 (PbpC) [UZY00628.1]
  LOR96_003080 (MrcB) [UZY01977.1]
  LOR96_015050 (MtgA) [UZY01004.1]
  LOR96_000695 (MrcA) [UZY01561.1]
GT56
  LOR96_016455 [UZY01250.1]
GT83
  LOR96_009125 (ArnT) [UZX99961.1]
GT119
  LOR96_004825 (MrdB) [UZY02275.1]
  LOR96_002830 (FtsW) [UZY01931.1]
GT120
  LOR96_016450 (WzyE) [UZY01249.1]
GT121
  LOR96_002295 [UZY01841.1]
  LOR96_010575 [UZY00226.1]
PL8
  LOR96_002180 [UZY01818.1]
  LOR96_002195 [UZY01821.1]
CE9
  LOR96_005295 (NagA) [UZY02361.1]
  LOR96_002240 (NagA) [UZY01830.1]
CE11
  LOR96_002865 (LpxC) [UZY01938.1]
AA10
  LOR96_001405 [UZY01692.1]
AA10+CBM5
  LOR96_003500 (GbpA) [UZY02050.1]
CBM5+CBM5
  LOR96_016545 [UZY01268.1]
CBM34+GH13
  LOR96_004045 (MalZ) [UZY02133.1]
CBM48+GH13
  LOR96_000530 (GlgB) [UZY01528.1]
  LOR96_000535 (GlgX) [UZY01529.1]
CBM50
  LOR96_003250 (NlpD) [UZY02008.1]
  LOR96_007675 (MepM) [UZY02791.1]
CBM50+CBM50
  LOR96_001520 (AmiB) [UZY02978.1]